Heme O biosynthesis in Brevundimonas lenta

Class: Porphyrin-containing compound metabolism. Proteins placed by automatic annotation (unreviewed entries).

Sub-pathway: heme O from protoheme
Step 1 of 1: heme o synthase (EC 2.5.1.141). Genes: ctaB (GGR12_000861, A0A7W6NPC6)
  heme b + (2E,6E)-farnesyl diphosphate + H2O = Fe(II)-heme o + diphosphate [RHEA:28070]
